Nucleotide excision repair - Klebsiella sp. CTHL.F3a
KEGG pathway klc03420
Organism: Klebsiella sp. CTHL.F3a (Prokaryotes > Bacteria > Enterobacteria > Klebsiella)
Derived from the reference map by orthology, which does not show that the pathway is active here.
Class: Genetic Information Processing > Replication and repair

[Genes]
- mfd (K7H21_16825): transcription-repair coupling factor [K03723; EC 5.6.2.4]
- uvrA (K7H21_26020): excinuclease ABC subunit UvrA [K03701]
- uvrB (K7H21_19215): excinuclease ABC subunit B [K03702]
- uvrC (K7H21_10380): excinuclease ABC subunit UvrC [K03703]
- uvrD (K7H21_26830): DNA helicase II [K03657; EC 5.6.2.4]
- polA (K7H21_27720): DNA polymerase I [K02335; EC 2.7.7.7]
- ligB (K7H21_00575): NAD-dependent DNA ligase LigB [K01972; EC 6.5.1.2]
- ligA (K7H21_07705): NAD-dependent DNA ligase LigA [K01972; EC 6.5.1.2]
